Organism: Oenanthe oenanthe. Proteins placed by automatic annotation (unreviewed entries).

Member: L-serine-phosphatidylethanolamine phosphatidyltransferase (EC 2.7.8.29). Genes: Ptdss1_1 (OENOEN_R12576, A0A7L1EUP8)
  a 1,2-diacyl-sn-glycero-3-phosphoethanolamine + L-serine = a 1,2-diacyl-sn-glycero-3-phospho-L-serine + ethanolamine [RHEA:27606]
  1-octadecanoyl-2-(4Z,7Z,10Z,13Z,16Z,19Z-docosahexaenoyl)-sn-glycero-3-phosphoethanolamine + L-serine = 1-octadecanoyl-2-(4Z,7Z,10Z,13Z,16Z,19Z-docosahexaenoyl)-sn-glycero-3-phosphoserine + ethanolamine [RHEA:41492]
  1-(1Z-octadecenyl)-2-(4Z,7Z,10Z,13Z,16Z,19Z-docosahexaenoyl)-sn-glycero-3-phosphoethanolamine + L-serine = 1-(1Z-octadecenyl)-2-(4Z,7Z,10Z,13Z,16Z,19Z-docosahexaenoyl)-sn-glycero-3-phospho-L-serine + ethanolamine [RHEA:41496]
  1-(1Z-octadecenyl)-2-(5Z,8Z,11Z,14Z- eicosatetraenoyl)-sn-glycero-3-phosphoethanolamine + L-serine = 1-(1Z-octadecenyl)-2-(5Z,8Z,11Z,14Z-eicosatetraenoyl)-sn-glycero-3-phospho-L-serine + ethanolamine [RHEA:41604]
  1-hexadecanoyl-2-(4Z,7Z,10Z,13Z,16Z,19Z-docosahexaenoyl)-sn-glycero-3-phosphoethanolamine + L-serine = 1-hexadecanoyl-2-(4Z,7Z,10Z,13Z,16Z,19Z-docosahexaenoyl)-sn-glycero-3-phosphoserine + ethanolamine [RHEA:41488]
  1-octadecanoyl-2-(9Z-octadecenoyl)-sn-glycero-3-phosphoethanolamine + L-serine = 1-octadecanoyl-2-(9Z-octadecenoyl)-sn-glycero-3-phospho-L-serine + ethanolamine [RHEA:40795]
  1-(1Z-octadecenyl)-2-(9Z-octadecenoyl)-sn-glycero-3-phosphoethanolamine + L-serine = 1-(1Z-octadecenyl)-2-(9Z-octadecenoyl)-sn-glycero-3-phospho-L-serine + ethanolamine [RHEA:41600]
  1-hexadecanoyl-2-(9Z-octadecenoyl)-sn-glycero-3-phosphoethanolamine + L-serine = 1-hexadecanoyl-2-(9Z-octadecenoyl)-sn-glycero-3-phospho-L-serine + ethanolamine [RHEA:41484]
  1-octadecanoyl-2-(5Z,8Z,11Z,14Z)-eicosatetraenoyl-sn-glycero-3-phosphoethanolamine + L-serine = 1-octadecanoyl-2-(5Z,8Z,11Z,14Z)-eicosatetraenoyl-sn-glycero-3-phosphoserine + ethanolamine [RHEA:41500]
Member: L-serine-phosphatidylethanolamine phosphatidyltransferase (EC 2.7.8.29). Genes: Ptdss1_0 (OENOEN_R07147, A0A7L1E6B8)
  a 1,2-diacyl-sn-glycero-3-phosphoethanolamine + L-serine = a 1,2-diacyl-sn-glycero-3-phospho-L-serine + ethanolamine [RHEA:27606]
  a 1,2-diacyl-sn-glycero-3-phosphocholine + L-serine = a 1,2-diacyl-sn-glycero-3-phospho-L-serine + choline [RHEA:45088]

Pathway: phosphatidylserine biosynthesis (phospholipid metabolism) in Oenanthe oenanthe.
